Pathway: O-Antigen nucleotide sugar biosynthesis - Nitratireductor thuwali
KEGG pathway ntu00541
Organism: Nitratireductor thuwali (Prokaryotes > Bacteria > Alphaproteobacteria > Nitratireductor)
Projected from a reference pathway through KEGG orthologs, so not all of it need apply to this organism.
Class: Metabolism > Glycan biosynthesis and metabolism

dTDP-L-Rha biosynthesis, Glc-1P => dTDP-L-Rha (module M00793, complete in this genome)
1. D-Glucose 1-phosphate => dTDP-glucose. dTTP + D-Glucose 1-phosphate <=> Diphosphate + dTDP-glucose (R02328, EC 2.7.7.24). Catalysed by glucose-1-phosphate thymidylyltransferase: rmlA (NTH_02727).
2. dTDP-glucose => dTDP-4-oxo-6-deoxy-D-glucose. dTDP-glucose <=> dTDP-4-oxo-6-deoxy-D-glucose + H2O (R06513, EC 4.2.1.46). Catalysed by dTDP-glucose 4,6-dehydratase: rffG (NTH_02725), strE_2 (NTH_03123).
3. dTDP-4-oxo-6-deoxy-D-glucose <=> dTDP-4-dehydro-beta-L-rhamnose (R06514, EC 5.1.3.13). Catalysed by dTDP-4-dehydrorhamnose 3,5-epimerase: rmlC (NTH_02726).
4. dTDP-4-dehydro-beta-L-rhamnose => dTDP-L-rhamnose. dTDP-L-rhamnose + NADP+ <=> dTDP-4-dehydro-beta-L-rhamnose + NADPH + H+ (R02777, EC 1.1.1.133). Catalysed by dTDP-4-dehydrorhamnose reductase: rfbD (NTH_02724).

CMP-KDO biosynthesis, ribulose-5P => CMP-KDO (module M00063, partly present)
1. D-Ribulose 5-phosphate <=> D-Arabinose 5-phosphate. D-Arabinose 5-phosphate <=> D-Ribulose 5-phosphate (R01530, EC 5.3.1.13). Catalysed by arabinose-5-phosphate isomerase: kdsD (NTH_01321).
2. D-Arabinose 5-phosphate => 3-Deoxy-D-manno-octulosonate 8-phosphate. 3-Deoxy-D-manno-octulosonate 8-phosphate + Orthophosphate <=> Phosphoenolpyruvate + D-Arabinose 5-phosphate + H2O (R03254, EC 2.5.1.55). Catalysed by 2-dehydro-3-deoxyphosphooctonate aldolase (KDO 8-P synthase): kdsA (NTH_03937).
3. 3-Deoxy-D-manno-octulosonate 8-phosphate => 3-Deoxy-D-manno-octulosonate. Reaction R03350. No gene is listed for this step.
4. 3-Deoxy-D-manno-octulosonate => CMP-3-deoxy-D-manno-octulosonate. CTP + 3-Deoxy-D-manno-octulosonate <=> Diphosphate + CMP-3-deoxy-D-manno-octulosonate (R03351, EC 2.7.7.38). Catalysed by 3-deoxy-manno-octulosonate cytidylyltransferase (CMP-KDO synthetase): kdsB (NTH_02211).

Further reactions
* UDP-glucose => UDP-glucuronate. UDP-glucose + H2O + 2 NAD+ <=> UDP-glucuronate + 2 NADH + 2 H+ (R00286, EC 1.1.1.22). Catalysed by UDPglucose 6-dehydrogenase: rkpK (NTH_01178).
* CDP-3,6-dideoxy-D-glucose <=> CDP-3,6-dideoxy-D-mannose (R04266, EC 5.1.3.10). Catalysed by CDP-paratose 2-epimerase: rfbE (NTH_01211).
* UDP-2-acetamido-2-deoxy-alpha-D-ribo-hex-3-uluronate => UDP-2-acetamido-3-amino-2,3-dideoxy-alpha-D-glucuronate. UDP-2-acetamido-2-deoxy-alpha-D-ribo-hex-3-uluronate + L-Glutamate <=> UDP-2-acetamido-3-amino-2,3-dideoxy-alpha-D-glucuronate + 2-Oxoglutarate (R10141, EC 2.6.1.98). Catalysed by UDP-2-acetamido-2-deoxy-ribo-hexuluronate aminotransferase: wbpE (NTH_03318).
* dTDP-4-oxo-6-deoxy-D-glucose => dTDP-4-amino-4,6-dideoxy-D-galactose. dTDP-4-amino-4,6-dideoxy-D-galactose + 2-Oxoglutarate <=> dTDP-4-oxo-6-deoxy-D-glucose + L-Glutamate (R04438, EC 2.6.1.59). Catalysed by dTDP-4-amino-4,6-dideoxygalactose transaminase: wecE (NTH_03122).
* D-Mannose 1-phosphate <=> GDP-mannose. GTP + D-Mannose 1-phosphate <=> Diphosphate + GDP-mannose (R00885, EC 2.7.7.13). Catalysed by mannose-1-phosphate guanylyltransferase / mannose-6-phosphate isomerase: algA (NTH_01431).
* D-Glucose 1-phosphate <=> UDP-glucose. UTP + D-Glucose 1-phosphate <=> Diphosphate + UDP-glucose (R00289, EC 2.7.7.9). Catalysed by UTP--glucose-1-phosphate uridylyltransferase: gtaB (NTH_01323).
* N-Acetyl-alpha-D-glucosamine 1-phosphate => UDP-N-acetyl-alpha-D-glucosamine. UTP + N-Acetyl-alpha-D-glucosamine 1-phosphate <=> Diphosphate + UDP-N-acetyl-alpha-D-glucosamine (R00416, EC 2.7.7.23). Catalysed by bifunctional UDP-N-acetylglucosamine pyrophosphorylase / glucosamine-1-phosphate N-acetyltransferase: glmU (NTH_04116).

Modules complete in this genome
* dTDP-L-Rha biosynthesis, Glc-1P => dTDP-L-Rha (M00793)
